Organism: Quercus lobata
Source: MapMan bin assignment (PLAZA 5.0)

Genes assigned to this bin (1):
- LOC115976092 (BTB/POZ domain and ankyrin repeat-containing protein NPR1-like)

MapMan bin: External stimuli response > pathogen > defense mechanisms > systemic acquired resistance (SAR) > regulatory protein (NPR1)
Identifier: 26.9.3.1.1
Parent bin: External stimuli response > pathogen > defense mechanisms > systemic acquired resistance (SAR)
